Lysosome - Muriicola soli
KEGG pathway mur04142
Organism: Muriicola soli (Prokaryotes > Bacteria > Bacteroidota > Muriicola)
Derived from the reference map by orthology, which does not show that the pathway is active here.
Class: Cellular Processes > Transport and catabolism

[Genes]
* EQY75_08915: beta-N-acetylhexosaminidase [K12373; EC 3.2.1.52]
* EQY75_01180: twin-arginine translocation signal domain-containing protein [K01444; EC 3.5.1.26]
